Pathway: Phosphotransferase system (PTS) - Erythrobacter sp. THAF29
KEGG pathway erf02060
Organism: Erythrobacter sp. THAF29 (Prokaryotes > Bacteria > Alphaproteobacteria > Erythrobacter)
Genes are placed on KEGG's reference pathway by orthology. The organism may not use every step.
Class: Environmental Information Processing > Membrane transport

Interactions and regulation (reference wiring, genes placed by orthology):
* Key: -> activation, -| inhibition, => induced expression, =| repressed expression, --- binding, -+- dissociation, ..> indirect effect, -/- lost interaction, ... state change.
* ptsO -> manX (phosphorylation)
* manX is linked to D-Mannose 6-phosphate (relation type not given)
* D-Mannose is linked to manX (relation type not given)
* Nitrogen is linked to ptsN (relation type not given)

Genes:
* ptsO (FIU90_06210): Phosphocarrier protein NPr [K02784]
* manX (FIU90_06215): PTS system mannose-specific EIIAB component [K02793; EC 2.7.1.191]
* ptsI (FIU90_05015): Phosphoenolpyruvate-protein phosphotransferase [K08484; EC 2.7.3.9]
* ptsN (FIU90_02370): Nitrogen regulatory protein [K02806; EC 2.7.1.-]
